Carbohydrate-active enzymes of one genome, by CAZy family (locus or protein name [GenBank protein]).
Glycoside Hydrolases (GH) in 52 proteins; GlycosylTransferases (GT) in 56 proteins; Carbohydrate Esterases (CE) in 3 proteins; Auxiliary Activitys (AA) in 3 proteins; Carbohydrate-Binding Modules (CBM) in 12 proteins

GH1 (3): DKC05_11045 [AWL68159.1]; DKC05_28305 [AWL71269.1]; DKC05_14545 [AWL68776.1]
GH2 (3): DKC05_04660 [AWL67007.1]; DKC05_23995 (LacZ) [AWL70488.1]; DKC05_02315 [AWL66585.1]
GH3 (3): DKC05_03015 [AWL66711.1]; DKC05_04955 [AWL67058.1]; DKC05_07890 [AWL67600.1]
GH4 (1): DKC05_16725 [AWL69174.1]
GH8 (1): DKC05_14425 [AWL71476.1]
GH13 (3): DKC05_07800 [AWL67583.1]; DKC05_12760 (TreC) [AWL68467.1]; DKC05_14930 [AWL68843.1]
GH18 (2): DKC05_14490 [AWL68768.1]; DKC05_26795 [AWL71000.1]
GH18+CBM12 (1): DKC05_08725 [AWL67751.1]
GH18+CBM5 (1): DKC05_21880 [AWL70112.1]
GH19 (1): DKC05_27600 [AWL71144.1]
GH20 (2): DKC05_08675 [AWL67741.1]; DKC05_12740 [AWL68463.1]
GH23 (7): DKC05_19710 [AWL69718.1]; DKC05_03740 [AWL66842.1]; DKC05_11855 [AWL71450.1]; DKC05_18780 [AWL69544.1]; DKC05_21065 [AWL69960.1]; DKC05_18545 [AWL69509.1]; DKC05_27695 [AWL71162.1]
GH23+CBM50+CBM50 (1): DKC05_10805 [AWL71436.1]
GH24 (3): DKC05_25000 [AWL70674.1]; DKC05_23120 [AWL70334.1]; DKC05_10915 [AWL68138.1]
GH31 (1): DKC05_21320 [AWL70008.1]
GH32 (2): DKC05_04025 [AWL66893.1]; DKC05_18600 [AWL71516.1]
GH63 (1): DKC05_04675 [AWL67010.1]
GH73 (1): DKC05_25615 (FlgJ) [AWL70791.1]
GH77 (1): DKC05_16505 [AWL69131.1]
GH102 (1): DKC05_20070 [AWL69782.1]
GH103 (2): DKC05_22350 [AWL70194.1]; DKC05_26645 [AWL70972.1]
GH123 (1): DKC05_27955 [AWL71209.1]
GH186 (1): DKC05_05315 (MdoG) [AWL67123.1]
GHnc (5): DKC05_00735 [AWL66305.1]; DKC05_00965 [AWL66351.1]; DKC05_00085 [AWL66189.1]; DKC05_25100 [AWL70692.1]; DKC05_05045 (MltG) [AWL67073.1]
GT1 (1): DKC05_11685 [AWL68274.1]
GT2 (14): DKC05_26015 [AWL70859.1]; DKC05_14435 (BcsA) [AWL68758.1]; DKC05_05310 [AWL67122.1]; DKC05_15535 [AWL68955.1]; DKC05_26025 [AWL70861.1]; DKC05_06650 [AWL67368.1]; DKC05_06780 [AWL67393.1]; DKC05_12540 [AWL68428.1]; DKC05_22335 [AWL70191.1]; DKC05_06645 [AWL67367.1]; DKC05_03615 [AWL66821.1]; DKC05_15495 [AWL68947.1]; DKC05_26355 [AWL70920.1]; DKC05_02285 [AWL66579.1]
GT4 (8): DKC05_15515 [AWL68951.1]; DKC05_06725 [AWL71398.1]; DKC05_06770 [AWL67391.1]; DKC05_15545 [AWL68957.1]; DKC05_15510 [AWL68950.1]; DKC05_26020 [AWL70860.1]; DKC05_06745 [AWL67386.1]; DKC05_06730 [AWL67383.1]
GT5 (1): DKC05_16425 [AWL69116.1]
GT9 (7): DKC05_15555 [AWL68959.1]; DKC05_27295 [AWL71088.1]; DKC05_15550 [AWL68958.1]; DKC05_24095 [AWL70508.1]; DKC05_15520 (RfaQ) [AWL68952.1]; DKC05_15530 [AWL68954.1]; DKC05_15505 [AWL68949.1]
GT19 (1): DKC05_20245 [AWL69813.1]
GT20 (1): DKC05_12395 (fragment) [AWL68403.1]
GT26 (1): DKC05_14315 [AWL68737.1]
GT28 (1): DKC05_11425 (MurG) [AWL68226.1]
GT30 (1): DKC05_15500 [AWL68948.1]
GT35 (3): DKC05_02350 [AWL66590.1]; DKC05_16500 [AWL69130.1]; DKC05_16430 [AWL69117.1]
GT51 (4): DKC05_16615 [AWL69152.1]; DKC05_20145 (PbpC) [AWL69796.1]; DKC05_18115 [AWL69427.1]; DKC05_19080 (MrcB) [AWL69598.1]
GT56 (1): DKC05_14325 [AWL68739.1]
GT73 (1): DKC05_24085 [AWL70506.1]
GT83 (1): DKC05_03600 [AWL66819.1]
GT111 (1): DKC05_06775 [AWL67392.1]
GT119 (2): DKC05_11430 [AWL68227.1]; DKC05_08875 [AWL67775.1]
GT120 (1): DKC05_14320 [AWL68738.1]
GT121 (3): DKC05_15540 [AWL68956.1]; DKC05_24090 [AWL70507.1]; DKC05_17795 [AWL69365.1]
GTnc (3): DKC05_04370 [AWL66954.1]; DKC05_06715 [AWL67381.1]; DKC05_08900 [AWL67780.1]
CE4+GH153 (1): DKC05_22330 [AWL70190.1]
CE9 (1): DKC05_08710 [AWL67748.1]
CE11 (1): DKC05_11395 (LpxC) [AWL68220.1]
AA10 (2): DKC05_24580 [AWL70598.1]; DKC05_21870 [AWL70110.1]
AA10+CBM73 (1): DKC05_09790 [AWL67938.1]
CBM34+GH13 (1): DKC05_10175 [AWL68008.1]
CBM48+GH13 (2): DKC05_16410 [AWL69113.1]; DKC05_16415 [AWL69114.1]
CBM50 (4): DKC05_26545 [AWL70953.1]; DKC05_19785 [AWL69732.1]; DKC05_26200 [AWL70891.1]; DKC05_11080 [AWL68163.1]
CBM50+CBM50 (1): DKC05_13330 [AWL68569.1]

The entry described above is Serratia marcescens CAV1761.